One subsystem of EMBL GEMs Cellulophaga fucicola DSM 24786, a genome-scale metabolic model of Cellulophaga fucicola DSM 24786: 7 reactions and 5 genes.
The model file names no subsystems; reactions are grouped by the subsystem or pathway that their identifiers have in BiGG, VMH, KEGG or MetaCyc, so a group may be only a fragment of its pathway.

- Acetate + ATP + CoA → Acetyl-CoA + AMP + Diphosphate in the cytosol. Acetyl-CoA synthetase (EC 6.2.1.1), encoded by WP_072303434.1.
- Acetaldehyde + CoA + NAD+ ⇌ Acetyl-CoA + H+ + NADH in the cytosol. Acetaldehyde dehydrogenase (acetylating) (EC 1.2.1.10), encoded by WP_072301883.1 and WP_072302131.1.
- Acetate + Succinyl-CoA ⇌ Acetyl-CoA + Succinate in the cytosol. Succinyl-CoA:acetate CoA transferase (EC 2.8.3.18), encoded by WP_072304535.1.
- Acetol + H+ + NADPH → (S)-Propane-1,2-diol + NADP+ in the cytosol. Aldose reductase (acetol), no gene assigned.
- FAD + L-Malate → FADH2 + Oxaloacetate in the cytosol. (S)-Malate:(acceptor) oxidoreductase (EC 1.1.5.4), encoded by WP_072303866.1.
- Acetaldehyde + H+ + NADH → Ethanol + NAD+ in the cytosol. Alcohol dehydrogenase  reverse rxn  acetaldehyde   ethanol (EC 1.1.1.71), encoded by WP_072301883.1.
- Ethanol + NAD+ ⇌ Acetaldehyde + H+ + NADH in the cytosol. Alcohol dehydrogenase (ethanol) (EC 1.1.1.71), encoded by WP_072301883.1.

Subsystem: Pyruvate metabolism